# Cobalamin transport and metabolism - Nitrosopumilus ureiphilus
KEGG pathway nue04980
Organism: Nitrosopumilus ureiphilus (Prokaryotes > Archaea > Nitrososphaerota > Nitrosopumilus)
Derived from the reference map by orthology, which does not show that the pathway is active here.
Class: Organismal Systems > Digestive system

## Interactions and regulation (reference wiring, genes placed by orthology)
  C5F50_06395 [MMAB] activates Cob(II)alamin by binding.
  Cobamide coenzyme binds C5F50_07540 [MMAA].

## Genes
  C5F50_06395: ATP:cob(I)alamin adenosyltransferase [K00798; EC 2.5.1.17]
  C5F50_07540: methylmalonyl Co-A mutase-associated GTPase MeaB [K07588; EC 3.6.5.-]
  C5F50_09665: methionine synthase [K00548; EC 2.1.1.13]
  C5F50_09670: methionine synthase [K00548; EC 2.1.1.13]
